Organism: Zavarzinia compransoris. Proteins placed by automatic annotation (unreviewed entries).

Sub-pathway: D-glyceraldehyde 3-phosphate and beta-D-fructose 6-phosphate from D-ribose 5-phosphate and D-xylulose 5-phosphate (non-oxidative stage)
Step 2 of 3: transaldolase (EC 2.2.1.2). Genes: fsa (DKG75_12675, A0A317E1J5)
  D-sedoheptulose 7-phosphate + D-glyceraldehyde 3-phosphate = D-erythrose 4-phosphate + beta-D-fructose 6-phosphate [RHEA:17053]

Pathway: pentose phosphate pathway (carbohydrate degradation) in Zavarzinia compransoris.
